EMBL GEMs Paraburkholderia megapolitana LMG 23650: Phosphate and sulfur
Organism: Paraburkholderia megapolitana LMG 23650
7 reactions and 1 gene.
The model file names no subsystems; reactions are grouped by the subsystem or pathway that their identifiers have in BiGG, VMH, KEGG or MetaCyc, so a group may be only a fragment of its pathway.

1. FMN dependent monooxygenase  ethanesulfonate (FDMO1)
   O2 + Ethanesulfonate + Flavin mononucleotide reduced => Acetaldehyde + FMN + H+ + H2O + Sulfite  (cytosol)
   Genes: WP_091016305.1

2. FmnRD dependent monooxygenase  methanesulfonate (FDMO_1)
   Methanesulfonate + O2 + Flavin mononucleotide reduced => Formaldehyde + FMN + H+ + H2O + Sulfite  (cytosol)
   Genes: WP_091016305.1

3. FMN dependent monooxygenase  butanesulfonate (FDMO2_1)
   O2 + Butanesulfonate + Flavin mononucleotide reduced => Butanal + FMN + H+ + H2O + Sulfite  (cytosol)
   Genes: WP_091016305.1

4. FMN dependent monooxygenase  hexanesulfonate (FDMO3_1)
   O2 + Flavin mononucleotide reduced + Hexanesulfonate => FMN + H+ + H2O + Sulfite + Hexanal  (cytosol)
   Genes: WP_091016305.1

5. FMN dependent monooxygenase  taurine (FDMO4_1)
   O2 + Taurine + Flavin mononucleotide reduced => FMN + H+ + H2O + Sulfite + Aminoacetaldehyde  (cytosol)
   Genes: WP_091016305.1

6. FMN dependent monooxygenase  sulfoacetate (FDMO5_1)
   O2 + Flavin mononucleotide reduced + Sulfoacetate => FMN + Glyoxylate + H+ + H2O + Sulfite  (cytosol)
   Genes: WP_091016305.1

7. FMN dependent monooxygenase  isethionate (FDMO6_1)
   O2 + Flavin mononucleotide reduced + Isethionate => FMN + Glycolaldehyde + H+ + H2O + Sulfite  (cytosol)
   Genes: WP_091016305.1